A KEGG organism pathway
Organism: Syntrophotalea acetylenica (Prokaryotes > Bacteria > Thermodesulfobacteriota > Syntrophotalea)
Genes are placed on KEGG's reference pathway by orthology. The organism may not use every step.

## Reactions
* L-Tyrosine <=> 3-(4-Hydroxyphenyl)pyruvate. L-Tyrosine + 2-Oxoglutarate <=> 3-(4-Hydroxyphenyl)pyruvate + L-Glutamate (R00734, EC 2.6.1.1, 2.6.1.9). Catalysed by histidinol-phosphate aminotransferase: A6070_14120; aspartate aminotransferase: A6070_08185.

Name of this pathway: Novobiocin biosynthesis - Syntrophotalea acetylenica
KEGG pathway pace00401
Class: Metabolism > Biosynthesis of other secondary metabolites
